Murein Biosynthesis in Leptolyngbya ohadii IS1
Subsystem of EMBL GEMs Leptolyngbya ohadii IS1, a genome-scale metabolic model of Leptolyngbya ohadii IS1. It holds 11 reactions and 4 genes.
The model file names no subsystems; reactions are grouped by the subsystem or pathway that their identifiers have in BiGG, VMH, KEGG or MetaCyc, so a group may be only a fragment of its pathway.

1. Murein D,D-carboxypeptidase (murein5p3p) (periplasm), EC 3.4.16.4
   H2O + Two linked disacharide pentapeptide and tripeptide murein units (uncrosslinked, middle of chain) → D-Alanine + Two linked disacharide tetrapeptide and tripeptide murein units (uncrosslinked, middle of chain)  (periplasm)
   Genes: WP_088893458.1 or WP_088894584.1

2. Murein polymerizing transglycosylase
   2 Undecaprenyl-diphospho-N-acetylmuramoyl-(N-acetylglucosamine)-L-ala-D-glu-meso-2,6-diaminopimeloyl-D-ala-D-ala [cytosol] → 2 H+ [cytosol] + 2 Undecaprenyl diphosphate [cytosol] + Two linked disacharide pentapeptide murein units (uncrosslinked, middle of chain) [periplasm]
   Genes: WP_088891122.1

3. Murein crosslinking transpeptidase 1A:(A2pm->D-ala) (periplasm)
   Two linked disacharide pentapeptide murein units (uncrosslinked, middle of chain) → D-Alanine + Two disacharide linked murein units, pentapeptide crosslinked tetrapeptide (A2pm->D-ala) (middle of chain)  (periplasm)
   Genes: WP_088892656.1

4. Murein D,D-carboxypeptidase (murein5px4p) (periplasm), EC 3.4.16.4
   H2O + Two disacharide linked murein units, pentapeptide crosslinked tetrapeptide (A2pm->D-ala) (middle of chain) → D-Alanine + Two disacharide linked murein units, tetrapeptide corsslinked tetrapeptide (A2pm->D-ala) (middle of chain)  (periplasm)
   Genes: WP_088893458.1 or WP_088894584.1

5. Murein crosslinking transpeptidase 1B:(A2pm->A2pm) (periplasm)
   Two linked disacharide pentapeptide murein units (uncrosslinked, middle of chain) → D-Alanyl-D-alanine + Two disacharide linked murein units, pentapeptide corsslinked tripeptide (A2pm->A2pm) (middle of chain)  (periplasm)
   Genes: WP_088892656.1

6. Murein L,D-carboxypeptidase (murein5px3p) (periplasm), EC 3.4.17.13
   H2O + Two disacharide linked murein units, pentapeptide corsslinked tripeptide (A2pm->A2pm) (middle of chain) → D-Alanyl-D-alanine + Two disacharide linked murein units, tripeptide crosslinked tripeptide (A2pm->A2pm) (middle of chain)  (periplasm)

7. Murein D,D-carboxypeptidase (murein5p5p) (periplasm), EC 3.4.16.4
   H2O + Two linked disacharide pentapeptide murein units (uncrosslinked, middle of chain) → D-Alanine + Two linked disacharide pentapeptide and tetrapeptide murein units (uncrosslinked, middle of chain)  (periplasm)
   Genes: WP_088893458.1 or WP_088894584.1

8. Murein D,D-carboxypeptidase (murein5p4p) (periplasm), EC 3.4.16.4
   H2O + Two linked disacharide pentapeptide and tetrapeptide murein units (uncrosslinked, middle of chain) → D-Alanine + Two linked disacharide tetrapeptide murein units (uncrosslinked, middle of chain)  (periplasm)
   Genes: WP_088893458.1 or WP_088894584.1

9. Murein polymerizing transglycosylase 2 (three linked units)
   Undecaprenyl-diphospho-N-acetylmuramoyl-(N-acetylglucosamine)-L-ala-D-glu-meso-2,6-diaminopimeloyl-D-ala-D-ala [cytosol] + Two linked disacharide pentapeptide murein units (uncrosslinked, middle of chain) [periplasm] → H+ [cytosol] + Undecaprenyl diphosphate [cytosol] + Three linked disacharide pentapeptide murein units (uncrosslinked, middle of chain) [periplasm]

10. Murein crosslinking transpeptidase 1A:(A2pm->D-ala) (periplasm)
   Three linked disacharide pentapeptide murein units (uncrosslinked, middle of chain) → 2 D-Alanine + Three disacharide linked murein units (pentapeptide crosslinked tetrapeptide (A2pm->D-ala) tetrapeptide corsslinked tetrapeptide (A2pm->D-ala)) (middle of chain)  (periplasm)
   Genes: WP_088892656.1

11. Murein D,D-carboxypeptidase (murein5px4px4p) (periplasm), EC 3.4.16.4
   H2O + Three disacharide linked murein units (pentapeptide crosslinked tetrapeptide (A2pm->D-ala) tetrapeptide corsslinked tetrapeptide (A2pm->D-ala)) (middle of chain) → D-Alanine + Three disacharide linked murein units (tetrapeptide crosslinked tetrapeptide (A2pm->D-ala) & tetrapeptide corsslinked tetrapeptide (A2pm->D-ala)) (middle of chain)  (periplasm)
   Genes: WP_088893458.1 or WP_088894584.1

Genes: WP_088892656.1, WP_088893458.1, WP_088894584.1, WP_088891122.1